Protein biosynthesis > ribosome biogenesis > large ribosomal subunit (LSU) > LSU proteome > component uL16
Beta vulgaris subsp. vulgaris, MapMan bin assignment (MapMan store resource 534)

Identifier: 17.1.2.1.17
Parent bin: Protein biosynthesis > ribosome biogenesis > large ribosomal subunit (LSU) > LSU proteome

Genes assigned to this bin (2):
- bv7_157900_aeah
- bv7_157910_aooc
